Glycolysis in Thermomonospora curvata DSM 43183

Class: Carbohydrate degradation. Proteins placed by automatic annotation (unreviewed entries).

Sub-pathway: D-glyceraldehyde 3-phosphate and glycerone phosphate from D-glucose
Step 2 of 4: glucose-6-phosphate isomerase (EC 5.3.1.9). Genes: pgi (Tcur_2212, D1A1U0)
  alpha-D-glucose 6-phosphate = beta-D-fructose 6-phosphate [RHEA:11816]
Step 3 of 4: diphosphate--fructose-6-phosphate 1-phosphotransferase (EC 2.7.1.90). Genes: pfp (Tcur_3043, D1A8U7)
  beta-D-fructose 6-phosphate + diphosphate = beta-D-fructose 1,6-bisphosphate + phosphate + H(+) [RHEA:13613]
Step 4 of 4: fructose-bisphosphate aldolase (EC 4.1.2.13). Genes: Tcur_0207 (D1AEJ6)
  beta-D-fructose 1,6-bisphosphate = D-glyceraldehyde 3-phosphate + dihydroxyacetone phosphate [RHEA:14729]

Sub-pathway: D-glyceraldehyde 3-phosphate from glycerone phosphate
Step 1 of 1: triose-phosphate isomerase (EC 5.3.1.1). Genes: tpiA (Tcur_2200, D1A1S8)
  D-glyceraldehyde 3-phosphate = dihydroxyacetone phosphate [RHEA:18585]

Sub-pathway: pyruvate from D-glyceraldehyde 3-phosphate
Step 2 of 5: phosphoglycerate kinase (EC 2.7.2.3). Genes: pgk (Tcur_2199, D1A1S7)
  (2R)-3-phosphoglycerate + ATP = (2R)-3-phospho-glyceroyl phosphate + ADP [RHEA:14801]
Step 3 of 5: phosphoglycerate mutase (2,3-diphosphoglycerate-dependent) (EC 5.4.2.11); phosphoglycerate mutase (2,3-diphosphoglycerate-independent) (EC 5.4.2.12). Genes: gpmA (Tcur_0697, D1A4Q5)
  (2R)-2-phosphoglycerate = (2R)-3-phosphoglycerate [RHEA:15901]
Step 4 of 5: phosphopyruvate hydratase (EC 4.2.1.11). Genes: eno (Tcur_1036, D1A7N3)
  (2R)-2-phosphoglycerate = phosphoenolpyruvate + H2O [RHEA:10164]
Step 5 of 5: pyruvate kinase (EC 2.7.1.40). Genes: Tcur_2862 (D1A703)
  pyruvate + ATP = phosphoenolpyruvate + ADP + H(+) [RHEA:18157]
